Organism: Pelodictyon phaeoclathratiforme BU-1. Proteins placed by automatic annotation (unreviewed entries).

Member: phosphate acyltransferase (EC 2.3.1.274). Genes: plsX (Ppha_0200, B4SBB6)
  a fatty acyl-[ACP] + phosphate = an acyl phosphate + holo-[ACP] [RHEA:42292]

Pathway: phospholipid metabolism (lipid metabolism) in Pelodictyon phaeoclathratiforme BU-1.
